AGORA2 Dyadobacter fermentans DSM 18053: Unassigned
Organism: Dyadobacter fermentans DSM 18053
5 reactions and 3 genes.

reaction | equation | compartment | EC | gene rule | PMID
r0318i: Propanoate:CoA ligase (AMP-forming) irreversible | ATP + proton + Propionate → Propinol adenylate + Diphosphate | cytosol | - | g.1690.peg.4140 | -
r0220: Propinol Adenylate:Coa Ligase (AMP-Forming) Ec:6.2.1.17 Ec:6.2.1.1 | Propinol adenylate + Coenzyme A ⇌ AMP + proton + Propanoyl-CoA | cytosol | 6.2.1.17 | g.1690.peg.4140 | -
r0339: ATP:(R)-Glycerate 3-Phosphotransferase Ec:2.7.1.31 | ATP + D-glycerate → 3-Phospho-D-glycerate + ADP + proton | cytosol | 2.7.1.31 | g.1690.peg.4625 | -
r0422: Isocitrate:NADP+ Oxidoreductase (Decarboxylating) Ec:1.1.1.42 | Isocitrate + Nicotinamide adenine dinucleotide phosphate ⇌ oxalatosuccinate(3-) + proton + Nicotinamide adenine dinucleotide phosphate - reduced | cytosol | 1.1.1.42 | g.1690.peg.3771 | -
r0082: Oxalosuccinate:NADP+ Oxidoreductase (Decarboxylating) Ec:1.1.1.42 | oxalatosuccinate(3-) + proton → 2-Oxoglutarate + Carbon dioxide | cytosol | 1.1.1.42 | g.1690.peg.3771 | -

Genes: g.1690.peg.3771, g.1690.peg.4140, g.1690.peg.4625